Organism: Brenneria rubrifaciens. Proteins placed by automatic annotation (unreviewed entries).

Sub-pathway: protein N(6)-(lipoyl)lysine from octanoyl-[acyl-carrier-protein]
Step 1 of 2: lipoyl(octanoyl) transferase (EC 2.3.1.181). Genes: lipB (EH207_05270, A0A4V1F9L4)
  octanoyl-[ACP] + L-lysyl-[protein] = N(6)-octanoyl-L-lysyl-[protein] + holo-[ACP] + H(+) [RHEA:17665]
Step 2 of 2: lipoyl synthase (EC 2.8.1.8). Genes: lipA (EH207_05265, A0A4P8QLI8)
  [[Fe-S] cluster scaffold protein carrying a second [4Fe-4S](2+) cluster] + N(6)-octanoyl-L-lysyl-[protein] + 2 oxidized [2Fe-2S]-[ferredoxin] + 2 S-adenosyl-L-methionine + 4 H(+) = [[Fe-S] cluster scaffold protein] + N(6)-[(R)-dihydrolipoyl]-L-lysyl-[protein] + 4 Fe(3+) + 2 hydrogen sulfide + 2 5'-deoxyadenosine + 2 L-methionine + 2 reduced [2Fe-2S]-[ferredoxin] [RHEA:16585]

Pathway: protein lipoylation via endogenous pathway (protein modification) in Brenneria rubrifaciens.
